A KEGG organism pathway
Organism: Terrabacter sp. C0L_2 (Prokaryotes > Bacteria > Actinomycetota > Terrabacter)
Projected from a reference pathway through KEGG orthologs, so not all of it need apply to this organism.

Reaction sequence 1
1) L-Glutamyl-tRNA(Glu) => (S)-4-Amino-5-oxopentanoate. L-Glutamyl-tRNA(Glu) + NADPH + H+ <=> (S)-4-Amino-5-oxopentanoate + tRNA(Glu) + NADP+ (R04109, EC 1.2.1.70). Catalysed by glutamyl-tRNA reductase: hemA (U5C87_09085).
2) (S)-4-Amino-5-oxopentanoate => 5-Aminolevulinate. 5-Aminolevulinate <=> (S)-4-Amino-5-oxopentanoate (R02272, EC 5.4.3.8). Catalysed by glutamate-1-semialdehyde 2,1-aminomutase: U5C87_01430, hemL (U5C87_09110).
3) 5-Aminolevulinate => Porphobilinogen. 2 5-Aminolevulinate <=> Porphobilinogen + 2 H2O (R00036, EC 4.2.1.24). Catalysed by porphobilinogen synthase: hemB (U5C87_09100).
4) Porphobilinogen => Hydroxymethylbilane. 4 Porphobilinogen + H2O <=> Hydroxymethylbilane + 4 Ammonia (R00084, EC 2.5.1.61). Catalysed by hydroxymethylbilane synthase: hemC (U5C87_09090).
5) Hydroxymethylbilane => Uroporphyrinogen III. Hydroxymethylbilane <=> Uroporphyrinogen III + H2O (R03165, EC 4.2.1.75). Catalysed by uroporphyrinogen-III synthase: U5C87_10075; uroporphyrinogen III methyltransferase / synthase: U5C87_09095.
6) Uroporphyrinogen III => Coproporphyrinogen III. Uroporphyrinogen III <=> Coproporphyrinogen III + 4 CO2 (R03197, EC 4.1.1.37). Catalysed by uroporphyrinogen decarboxylase: hemE (U5C87_15440).
7) Coproporphyrinogen III => Coproporphyrin III. Coproporphyrinogen III + 3 Oxygen <=> Coproporphyrin III + 3 Hydrogen peroxide (R04178, EC 1.3.3.15). Catalysed by protoporphyrinogen/coproporphyrinogen III oxidase: hemG (U5C87_15420).
8) Coproporphyrin III => Fe-coproporphyrin III. Fe-coproporphyrin III + 2 H+ <=> Coproporphyrin III + Fe2+ (R11329, EC 4.99.1.9). Catalysed by protoporphyrin/coproporphyrin ferrochelatase: U5C87_16355.
9) Fe-coproporphyrin III => Heme. Fe-coproporphyrin III + 2 Hydrogen peroxide <=> Heme + 2 CO2 + 4 H2O (R11522, EC 1.3.98.5). Catalysed by hydrogen peroxide-dependent heme synthase: hemQ (U5C87_15415).

Reaction sequence 2
1) L-Glutamyl-tRNA(Glu) => (S)-4-Amino-5-oxopentanoate. Reaction R04109 (hemA), as in step 1 of reaction sequence 1.
2) (S)-4-Amino-5-oxopentanoate => 5-Aminolevulinate. Reaction R02272 (U5C87_01430, hemL), as in step 2 of reaction sequence 1.
3) 5-Aminolevulinate => Porphobilinogen. Reaction R00036 (hemB), as in step 3 of reaction sequence 1.
4) Porphobilinogen => Hydroxymethylbilane. Reaction R00084 (hemC), as in step 4 of reaction sequence 1.
5) Hydroxymethylbilane => Uroporphyrinogen III. Reaction R03165 (U5C87_10075, U5C87_09095), as in step 5 of reaction sequence 1.
6) Uroporphyrinogen III => Precorrin 2. 2 S-Adenosyl-L-methionine + Uroporphyrinogen III <=> 2 S-Adenosyl-L-homocysteine + Precorrin 2 (R03194, EC 2.1.1.107). Catalysed by uroporphyrin-III C-methyltransferase / precorrin-2 dehydrogenase / sirohydrochlorin ferrochelatase: cobA (U5C87_05220), cobA (U5C87_06205); uroporphyrin-III C-methyltransferase: cobA (U5C87_10070); uroporphyrinogen III methyltransferase / synthase: U5C87_09095.
7) Precorrin 2 => Sirohydrochlorin. Precorrin 2 + NAD+ <=> Sirohydrochlorin + NADH + H+ (R03947, EC 1.3.1.76). Catalysed by uroporphyrin-III C-methyltransferase / precorrin-2 dehydrogenase / sirohydrochlorin ferrochelatase: cobA.
8) Sirohydrochlorin => Siroheme. Siroheme + 2 H+ <=> Fe2+ + Sirohydrochlorin (R02864, EC 4.99.1.4). Catalysed by uroporphyrin-III C-methyltransferase / precorrin-2 dehydrogenase / sirohydrochlorin ferrochelatase: cobA.

Reaction sequence 3
1) Uroporphyrinogen III => Precorrin 2. Reaction R03194 (cobA, U5C87_09095), as in step 6 of reaction sequence 2.
2) Precorrin 2 => Precorrin 3A. S-Adenosyl-L-methionine + Precorrin 2 <=> S-Adenosyl-L-homocysteine + Precorrin 3A + H+ (R03948, EC 2.1.1.130). Catalysed by precorrin-2 C20-methyltransferase / precorrin-3B C17-methyltransferase: U5C87_06275.
3) Precorrin 3A => Precorrin 3B. Precorrin 3A + Oxygen + NADH + H+ <=> Precorrin 3B + NAD+ + H2O (R05217, EC 1.14.13.83). Catalysed by precorrin-3B synthase: U5C87_06285.
4) Precorrin 3B => Precorrin 4. S-Adenosyl-L-methionine + Precorrin 3B <=> S-Adenosyl-L-homocysteine + Precorrin 4 (R05180, EC 2.1.1.131). Catalysed by precorrin-2 C20-methyltransferase / precorrin-3B C17-methyltransferase: U5C87_06275.
5) Precorrin 4 => Precorrin 5. S-Adenosyl-L-methionine + Precorrin 4 <=> S-Adenosyl-L-homocysteine + Precorrin 5 (R05181, EC 2.1.1.133). Catalysed by precorrin-4/cobalt-precorrin-4 C11-methyltransferase: U5C87_06245.
6) Precorrin 5 => Precorrin 6X. Precorrin 6X + Acetate + S-Adenosyl-L-homocysteine <=> Precorrin 5 + S-Adenosyl-L-methionine + H2O (R05219, EC 2.1.1.152). Catalysed by precorrin-6A synthase: cobF (U5C87_06310).
7) Precorrin 6X => Precorrin 6Y. Precorrin 6Y + NADP+ <=> Precorrin 6X + NADPH + H+ (R05150, EC 1.3.1.54). Catalysed by precorrin-6A/cobalt-precorrin-6A reductase: U5C87_06185.
8) Precorrin 6Y => Precorrin 8X. 2 S-Adenosyl-L-methionine + Precorrin 6Y <=> 2 S-Adenosyl-L-homocysteine + Precorrin 8X + CO2 (R05149, EC 2.1.1.132). Catalysed by precorrin-6B C5,15-methyltransferase / cobalt-precorrin-6B C5,C15-methyltransferase: cbiE (U5C87_06240).
9) Precorrin 8X <=> Hydrogenobyrinate (R05177, EC 5.4.99.61). Catalysed by precorrin-8X/cobalt-precorrin-8 methylmutase: U5C87_06280.
10) Hydrogenobyrinate => Hydrogenobyrinate a,c diamide. Hydrogenobyrinate + 2 L-Glutamine + 2 ATP + 2 H2O <=> Hydrogenobyrinate a,c diamide + 2 Orthophosphate + 2 L-Glutamate + 2 ADP (R05224, EC 6.3.5.9). Catalysed by cobyrinic acid a,c-diamide synthase: U5C87_06215.
11) Hydrogenobyrinate a,c diamide => Cob(II)yrinate a,c diamide. Hydrogenobyrinate a,c diamide + Cobalt ion + ATP + H2O <=> Cob(II)yrinate a,c diamide + Orthophosphate + ADP + H+ (R05227, EC 6.6.1.2). Catalysed by cobaltochelatase CobN: cobN (U5C87_06290).

Reaction sequence 4 (genes listed for only part of it)
1) L-Glutamate => L-Glutamyl-tRNA(Glu). tRNA(Glu) + L-Glutamate + ATP <=> L-Glutamyl-tRNA(Glu) + Diphosphate + AMP (R05578, EC 6.1.1.17). Catalysed by glutamyl-tRNA synthetase: gltX (U5C87_19365).
2) L-Glutamyl-tRNA(Glu) => (S)-4-Amino-5-oxopentanoate. Reaction R04109 (hemA), as in step 1 of reaction sequence 1.
3) (S)-4-Amino-5-oxopentanoate => 5-Aminolevulinate. Reaction R02272 (U5C87_01430, hemL), as in step 2 of reaction sequence 1.
4) 5-Aminolevulinate => Porphobilinogen. Reaction R00036 (hemB), as in step 3 of reaction sequence 1.
5) Porphobilinogen => Hydroxymethylbilane. Reaction R00084 (hemC), as in step 4 of reaction sequence 1.
6) Hydroxymethylbilane => Uroporphyrinogen III. Reaction R03165 (U5C87_10075, U5C87_09095), as in step 5 of reaction sequence 1.
7) Uroporphyrinogen III => Coproporphyrinogen III. Reaction R03197 (hemE), as in step 6 of reaction sequence 1.
8) Coproporphyrinogen III => Protoporphyrinogen IX. Reaction R03220 or R06895. No gene is listed for this step.
9) Protoporphyrinogen IX => Protoporphyrin. Protoporphyrinogen IX + 3 Oxygen <=> Protoporphyrin + 3 Hydrogen peroxide (R03222, EC 1.3.3.4). Catalysed by protoporphyrinogen/coproporphyrinogen III oxidase: hemG.
10) Protoporphyrin => Heme. Protoporphyrin + Fe2+ <=> Heme + 2 H+ (R00310, EC 4.98.1.1). Catalysed by protoporphyrin/coproporphyrin ferrochelatase: U5C87_16355.

Reaction sequence 5 (genes listed for only part of it)
1) Cob(II)yrinate a,c diamide => Adenosyl cobyrinate a,c diamide. 2 ATP + 2 Cob(II)yrinate a,c diamide + [Reduced NADPH---hemoprotein reductase] <=> 2 Triphosphate + 2 Adenosyl cobyrinate a,c diamide + [Oxidized NADPH---hemoprotein reductase] (R12184, EC 2.5.1.17). Catalysed by cob(I)alamin adenosyltransferase: U5C87_19885; cob(I)alamin adenosyltransferase: cobO (U5C87_06220).
2) Adenosyl cobyrinate a,c diamide => Adenosyl cobyrinate hexaamide. Adenosyl cobyrinate a,c diamide + 4 L-Glutamine + 4 ATP + 4 H2O <=> Adenosyl cobyrinate hexaamide + 4 L-Glutamate + 4 Orthophosphate + 4 ADP (R05225, EC 6.3.5.10). Catalysed by adenosylcobyric acid synthase: U5C87_06315.
3) Adenosyl cobyrinate hexaamide => Adenosyl cobinamide. ATP + Adenosyl cobyrinate hexaamide + (R)-1-Aminopropan-2-ol <=> ADP + Orthophosphate + Adenosyl cobinamide (R07302, EC 6.3.1.10). Catalysed by adenosylcobinamide-phosphate synthase: U5C87_06200.
4) Adenosyl cobinamide => Adenosyl cobinamide phosphate. Adenosyl cobinamide + ATP <=> Adenosyl cobinamide phosphate + ADP (R05221, EC 2.7.1.156). Catalysed by adenosylcobinamide kinase / adenosylcobinamide-phosphate guanylyltransferase: U5C87_16740. Alternatively: Adenosyl cobinamide + GTP <=> Adenosyl cobinamide phosphate + GDP (R06558, EC 2.7.1.156). Catalysed by adenosylcobinamide kinase / adenosylcobinamide-phosphate guanylyltransferase: U5C87_16740.
* Alternative to steps 3-4: Adenosyl cobyrinate hexaamide => Adenosyl cobinamide phosphate. Adenosyl cobyrinate hexaamide + D-1-Aminopropan-2-ol O-phosphate + ATP <=> Adenosyl cobinamide phosphate + ADP + Orthophosphate (R06529, EC 6.3.1.10). Catalysed by adenosylcobinamide-phosphate synthase: U5C87_06200.
5) Adenosyl cobinamide phosphate => Adenosine-GDP-cobinamide. Adenosyl cobinamide phosphate + GTP <=> Adenosine-GDP-cobinamide + Diphosphate (R05222, EC 2.7.7.62). Catalysed by adenosylcobinamide kinase / adenosylcobinamide-phosphate guanylyltransferase: U5C87_16740.
6) New starting compound: Dimethylbenzimidazole => N1-(5-Phospho-alpha-D-ribosyl)-5,6-dimethylbenzimidazole. Reaction R04148. No gene is listed for this step.
7) N1-(5-Phospho-alpha-D-ribosyl)-5,6-dimethylbenzimidazole => alpha-Ribazole. N1-(5-Phospho-alpha-D-ribosyl)-5,6-dimethylbenzimidazole + H2O <=> alpha-Ribazole + Orthophosphate (R04594, EC 3.1.3.73). Catalysed by alpha-ribazole phosphatase: U5C87_21020; ribonuclease H / adenosylcobalamin/alpha-ribazole phosphatase: U5C87_17440.
8) Adenosine-GDP-cobinamide + alpha-Ribazole => Cobamide coenzyme. Cobamide coenzyme + GMP <=> Adenosine-GDP-cobinamide + alpha-Ribazole (R05223, EC 2.7.8.26). Catalysed by adenosylcobinamide-GDP ribazoletransferase: U5C87_16745.

Further reactions
* Cobalt-sirohydrochlorin => Cobalt-factor III. Cobalt-sirohydrochlorin + S-Adenosyl-L-methionine <=> Cobalt-factor III + S-Adenosyl-L-homocysteine (R05808, EC 2.1.1.151). Catalysed by precorrin-2 C20-methyltransferase / precorrin-3B C17-methyltransferase: U5C87_06275.
* Cobalt-precorrin 4 => Cobalt-precorrin 5A. Cobalt-precorrin 4 + S-Adenosyl-L-methionine <=> Cobalt-precorrin 5A + S-Adenosyl-L-homocysteine (R05810, EC 2.1.1.271). Catalysed by precorrin-4/cobalt-precorrin-4 C11-methyltransferase: U5C87_06245.
* Cobalt-precorrin 6 => Cobalt-dihydro-precorrin 6. Cobalt-precorrin 6 + NADH + H+ <=> Cobalt-dihydro-precorrin 6 + NAD+ (R05812, EC 1.3.1.106). Catalysed by precorrin-6A/cobalt-precorrin-6A reductase: U5C87_06185.
* Cobalt-dihydro-precorrin 6 => Cobalt-precorrin 7. Cobalt-dihydro-precorrin 6 + S-Adenosyl-L-methionine <=> Cobalt-precorrin 7 + S-Adenosyl-L-homocysteine + CO2 (R07774, EC 2.1.1.196). Catalysed by precorrin-6B C5,15-methyltransferase / cobalt-precorrin-6B C5,C15-methyltransferase: cbiE.
* Cobalt-precorrin 7 => Cobalt-precorrin 8. Cobalt-precorrin 7 + S-Adenosyl-L-methionine <=> Cobalt-precorrin 8 + S-Adenosyl-L-homocysteine (R07775, EC 2.1.1.289). Catalysed by precorrin-6B C5,15-methyltransferase / cobalt-precorrin-6B C5,C15-methyltransferase: cbiE.
* Cobalt-precorrin 8 <=> Cobyrinate (R05814, EC 5.4.99.60). Catalysed by precorrin-8X/cobalt-precorrin-8 methylmutase: U5C87_06280.
* Cobyrinate => Cob(II)yrinate a,c diamide. Cobyrinate + 2 L-Glutamine + 2 ATP + 2 H2O <=> Cob(II)yrinate a,c diamide + 2 L-Glutamate + 2 ADP + 2 Orthophosphate (R05815, EC 6.3.5.11). Catalysed by cobyrinic acid a,c-diamide synthase: U5C87_06215.
* Cob(I)yrinate a,c diamide => Adenosyl cobyrinate a,c diamide. Cob(I)yrinate a,c diamide + ATP <=> Adenosyl cobyrinate a,c diamide + Triphosphate (R05220, EC 2.5.1.17). Catalysed by cob(I)alamin adenosyltransferase: U5C87_19885; cob(I)alamin adenosyltransferase: cobO.
* Uroporphyrinogen I => Coproporphyrinogen I. Uroporphyrinogen I <=> Coproporphyrinogen I + 4 CO2 (R04972, EC 4.1.1.37). Catalysed by uroporphyrinogen decarboxylase: hemE.
* Protoporphyrin => Magnesium protoporphyrin. ATP + Protoporphyrin + Magnesium cation + H2O <=> ADP + Orthophosphate + Magnesium protoporphyrin + 2 H+ (R03877, EC 6.6.1.1). Catalysed by magnesium chelatase subunit D: U5C87_06225; magnesium chelatase subunit I: U5C87_04010.
* Fe2+ => Fe3+. Oxygen + 4 Fe2+ + 4 H+ <=> 4 Fe3+ + 2 H2O (R00078, EC 1.16.3.1). Catalysed by multicopper oxidase: U5C87_16065.
* Biliverdin => Bilirubin. Bilirubin + Oxidised coenzyme F420-(gamma-Glu)n <=> Biliverdin + Reduced coenzyme F420-(gamma-Glu)n (R12481, EC 1.3.98.-). Catalysed by F420H(2)-dependent biliverdin reductase: U5C87_08915.
* Heme => Heme O. Heme + H2O + trans,trans-Farnesyl diphosphate <=> Heme O + Diphosphate (R07411, EC 2.5.1.141). Catalysed by heme o synthase: U5C87_14005.
* Heme O => Heme A. Heme O + H2O + 2 Acceptor <=> Heme A + 2 Reduced acceptor (R07412, EC 1.17.99.9). Catalysed by heme a synthase: U5C87_14025.
* Cob(I)alamin => Cobamide coenzyme. ATP + Cob(I)alamin <=> Triphosphate + Cobamide coenzyme (R01492, EC 2.5.1.17). Catalysed by cob(I)alamin adenosyltransferase: U5C87_19885; cob(I)alamin adenosyltransferase: cobO.
* Cobinamide => Adenosyl cobinamide. ATP + Cobinamide <=> Triphosphate + Adenosyl cobinamide (R07268, EC 2.5.1.17). Catalysed by cob(I)alamin adenosyltransferase: U5C87_19885; cob(I)alamin adenosyltransferase: cobO.

The pathway described above: Porphyrin metabolism - Terrabacter sp. C0L_2
KEGG pathway ted00860
Class: Metabolism > Metabolism of cofactors and vitamins

Modules complete in this genome
* Siroheme biosynthesis, glutamyl-tRNA => siroheme (M00846)
* Heme biosynthesis, bacteria, glutamyl-tRNA => coproporphyrin III => heme (M00926)
